L-tryptophan degradation via pyruvate pathway in Photobacterium profundum SS9

Class: Amino-acid degradation. Proteins placed by automatic annotation (unreviewed entries).

Sub-pathway: indole and pyruvate from L-tryptophan
Step 1 of 1: tryptophanase (EC 4.1.99.1). Genes: tnaA (PBPRB0382, Q6LKC5), tnaA (PBPRA2532, Q6LP64)
  L-tryptophan + H2O = indole + pyruvate + NH4(+) [RHEA:19553]
